19 > 2 > 2 > 10 > 5
Solanum tuberosum, MapMan bin assignment (Mercator4 v7, UniTato)

Identifier: 19.2.2.10.5
Parent bin: Protein homeostasis > ubiquitin-proteasome system > ubiquitin-fold protein conjugation > U-Box E3 ubiquitin ligase activities
Child terms with annotated genes: 19 > 2 > 2 > 10 > 5 > 1 (3)

19 > 2 > 2 > 10 > 5 > 1 (3):
Soltu.DM.01G033690, Soltu.DM.03G017970, Soltu.DM.11G020310
